Pyruvate fermentation to lactate in Corchorus capsularis

Class: Fermentation. Proteins placed by automatic annotation (unreviewed entries).

Sub-pathway: (S)-lactate from pyruvate
Step 1 of 1: L-lactate dehydrogenase (EC 1.1.1.27). Genes: CCACVL1_24669 (A0A1R3GNR2)
  (S)-lactate + NAD(+) = pyruvate + NADH + H(+) [RHEA:23444]
